GMP biosynthesis in Rugamonas rubra

Class: Purine metabolism. Proteins placed by automatic annotation (unreviewed entries).

Sub-pathway: GMP from XMP (L-Gln route)
Step 1 of 1: GMP synthase (glutamine-hydrolyzing) (EC 6.3.5.2). Genes: guaA (SAMN02982985_00633, A0A1I4ILC6)
  XMP + L-glutamine + ATP + H2O = GMP + L-glutamate + AMP + diphosphate + 2 H(+) [RHEA:11680]
